Organism: Prevotella pallens ATCC 700821
Category: Metabolite Pathway / Metabolic
Propagated by homology from SMP0002122

## Description
The degradation of cysteine starts with L-cysteine reacting with l-cysteine desulfhydrase resulting in the release of a hydrogen sulfide, a hydrogen ion and a a 2-aminoprop-2-enoate. The latter compound in turn reacts spontaneously to form a 2-iminopropanoate. This compound in turn reacts spontaneously with water and a hydrogen ion resulting in the release of ammonium and pyruvate.

## Reactions among these elements
1. 2-aminoprop-2-enoate => 2-iminopropanoate
2. 2-iminopropanoate + Water + Hydrogen Ion => Ammonium + Pyruvic acid

## Proteins
Tryptophan 2,3-dioxygenase

## Genes in the diagram
tnaA

## Compounds and other labels in the diagram
2-aminoprop-2-enoate; 2-iminopropanoate; Ammonium; Hydrogen Ion; Hydrogen sulfide; L-Cysteine; Pyruvic acid; Water

Pathway: L-Cysteine Degradation (SMP0501239)